One subsystem of Path2Models BMID000000141392, a genome-scale metabolic model of Trichoplax adhaerens: 5 reactions and 3 genes.
The model assigns no subsystems; reactions are grouped by the KEGG pathway of their KEGG reaction, so a group may be only a fragment of its pathway. Arrows are two-way because the pipeline did not curate directions.

- H(+) + L-glutamine zwitterion + ADP + phosphate <-> NH4(+) + ATP + L-glutamate in the intracellular. L-Glutamate:ammonia ligase (ADP-forming) (EC 6.3.1.2), encoded by TRIADDRAFT_49883 or TRIADDRAFT_32107.
- H2O + NAD(+) + L-glutamate <-> H(+) + NADH(2-) + NH4(+) + 2-oxoglutarate in the intracellular. L-glutamate:NAD+ oxidoreductase (deaminating) (EC 1.4.1.2, 1.4.1.3, 1.4.1.4), encoded by TRIADDRAFT_36699.
- H2O + NADP(+) + L-glutamate <-> H(+) + NH4(+) + 2-oxoglutarate + NADPH in the intracellular. L-Glutamate:NADP+ oxidoreductase (deaminating) (EC 1.4.1.13, 1.4.1.2, 1.4.1.3, 1.4.1.4), encoded by TRIADDRAFT_36699.
- H(+) + NADH(2-) + 2-oxoglutarate + L-glutamine zwitterion <-> NAD(+) + 2 L-glutamate in the intracellular. L-glutamate:NAD+ oxidoreductase (transaminating) (EC 1.4.1.14), encoded by TRIADDRAFT_36699.
- H(+) + 2-oxoglutarate + L-glutamine zwitterion + NADPH <-> NADP(+) + 2 L-glutamate in the intracellular. L-Glutamate:NADP+ oxidoreductase (transaminating) (EC 1.4.1.13), encoded by TRIADDRAFT_36699.

Genes: TRIADDRAFT_36699, TRIADDRAFT_49883, TRIADDRAFT_32107

Subsystem: Nitrogen metabolism